Adenosylcobalamin biosynthesis in Sinorhizobium medicae WSM419

Class: Cofactor biosynthesis. Proteins placed by automatic annotation (unreviewed entries).

Sub-pathway: cob(II)yrinate a,c-diamide from precorrin-2 (aerobic route)
Step 9 of 10: hydrogenobyrinic acid a,c-diamide synthase (glutamine-hydrolyzing) (EC 6.3.5.9). Genes: cobB (Smed_1745, A6UAA0)
  hydrogenobyrinate + 2 L-glutamine + 2 ATP + 2 H2O = hydrogenobyrinate a,c-diamide + 2 L-glutamate + 2 ADP + 2 phosphate + 2 H(+) [RHEA:12544]

Sub-pathway: adenosylcobalamin from cob(II)yrinate a,c-diamide
Step 2 of 7: corrinoid adenosyltransferase (EC 2.5.1.17). Genes: Smed_2530 (A6UCI0)
  2 cob(II)yrinate a,c diamide + reduced [electron-transfer flavoprotein] + 2 ATP = 2 adenosylcob(III)yrinate a,c-diamide + 2 triphosphate + oxidized [electron-transfer flavoprotein] + 3 H(+) [RHEA:11528]
  2 cob(II)alamin + reduced [electron-transfer flavoprotein] + 2 ATP = 2 adenosylcob(III)alamin + 2 triphosphate + oxidized [electron-transfer flavoprotein] + 3 H(+) [RHEA:28671]
Step 2 of 7: corrinoid adenosyltransferase (EC 2.5.1.17). Genes: Smed_1758 (A6UAB3)
  2 cob(II)alamin + reduced [electron-transfer flavoprotein] + 2 ATP = 2 adenosylcob(III)alamin + 2 triphosphate + oxidized [electron-transfer flavoprotein] + 3 H(+) [RHEA:28671]
  2 cob(II)yrinate a,c diamide + reduced [electron-transfer flavoprotein] + 2 ATP = 2 adenosylcob(III)yrinate a,c-diamide + 2 triphosphate + oxidized [electron-transfer flavoprotein] + 3 H(+) [RHEA:11528]
Step 5 of 7: adenosylcobinamide-phosphate guanylyltransferase (EC 2.7.7.62); adenosylcobinamide kinase (EC 2.7.1.156). Genes: Smed_1761 (A6UAB6)
  adenosylcob(III)inamide phosphate + GTP + H(+) = adenosylcob(III)inamide-GDP + diphosphate [RHEA:22712]
  adenosylcob(III)inamide + ATP = adenosylcob(III)inamide phosphate + ADP + H(+) [RHEA:15769]
  adenosylcob(III)inamide + GTP = adenosylcob(III)inamide phosphate + GDP + H(+) [RHEA:15765]

Not placed at a step:
Member: threonine-phosphate decarboxylase (EC 4.1.1.81). Genes: Smed_1744 (A6UA99)
  O-phospho-L-threonine + H(+) = (R)-1-aminopropan-2-yl phosphate + CO2 [RHEA:11492]
Other members. Genes: cobD (Smed_1743, A6UA98), Smed_2812 (A6UDB2), Smed_2813 (A6UDB3), Smed_2814 (A6UDB4), Smed_2815 (A6UDB5), Smed_2816 (A6UDB6), Smed_2817 (A6UDB7)
